A KEGG organism pathway
Organism: Nocardia nova (Prokaryotes > Bacteria > Actinomycetota > Nocardia)
Projected from a reference pathway through KEGG orthologs, so not all of it need apply to this organism.

Reactions:
3-Hydroxy-3-(4-methylpent-3-en-1-yl)glutaryl-CoA => 7-Methyl-3-oxo-6-octenoyl-CoA. 3-Hydroxy-3-(4-methylpent-3-en-1-yl)glutaryl-CoA <=> 7-Methyl-3-oxo-6-octenoyl-CoA + Acetate (R08090, EC 4.1.3.4). Catalysed by hydroxymethylglutaryl-CoA lyase: NONO_c63570.
7-Methyl-3-oxo-6-octenoyl-CoA => 5-Methylhex-4-enoyl-CoA. 7-Methyl-3-oxo-6-octenoyl-CoA + CoA <=> 5-Methylhex-4-enoyl-CoA + Acetyl-CoA (R08091, EC 2.3.1.16). Catalysed by acetyl-CoA acyltransferase: NONO_c10910, fadA2 (NONO_c27410), NONO_c43070, fadA1 (NONO_c13420), NONO_c63080, NONO_c75070, NONO_c61440, NONO_c43390.
(2E)-5-Methylhexa-2,4-dienoyl-CoA => 3-Hydroxy-5-methylhex-4-enoyl-CoA. (2E)-5-Methylhexa-2,4-dienoyl-CoA + H2O <=> 3-Hydroxy-5-methylhex-4-enoyl-CoA (R08093, EC 4.2.1.17). Catalysed by enoyl-CoA hydratase: NONO_c12170, NONO_c40380, NONO_c52940, NONO_c19740; 3-hydroxyacyl-CoA dehydrogenase / enoyl-CoA hydratase / 3-hydroxybutyryl-CoA epimerase: NONO_c02870, NONO_c43850.
3-Hydroxy-5-methylhex-4-enoyl-CoA => 5-Methyl-3-oxo-4-hexenoyl-CoA. 3-Hydroxy-5-methylhex-4-enoyl-CoA + NAD+ <=> 5-Methyl-3-oxo-4-hexenoyl-CoA + NADH + H+ (R08094, EC 1.1.1.35). Catalysed by 3-hydroxyacyl-CoA dehydrogenase / enoyl-CoA hydratase / 3-hydroxybutyryl-CoA epimerase: NONO_c02870, NONO_c43850.
5-Methyl-3-oxo-4-hexenoyl-CoA => 3-Methylcrotonyl-CoA. 5-Methyl-3-oxo-4-hexenoyl-CoA + CoA <=> 3-Methylcrotonyl-CoA + Acetyl-CoA (R08095, EC 2.3.1.16). Catalysed by acetyl-CoA acyltransferase: NONO_c10910, fadA2, NONO_c43070, fadA1, NONO_c63080, NONO_c75070, NONO_c61440, NONO_c43390.
cis-2-Methyl-5-isopropylhexa-2,5-dienoyl-CoA => 3-Hydroxy-2,6-dimethyl-5-methylene-heptanoyl-CoA. cis-2-Methyl-5-isopropylhexa-2,5-dienoyl-CoA + H2O <=> 3-Hydroxy-2,6-dimethyl-5-methylene-heptanoyl-CoA (R06411, EC 4.2.1.17). Catalysed by enoyl-CoA hydratase: NONO_c12170, NONO_c40380, NONO_c52940, NONO_c19740; 3-hydroxyacyl-CoA dehydrogenase / enoyl-CoA hydratase / 3-hydroxybutyryl-CoA epimerase: NONO_c02870, NONO_c43850.
trans-2-Methyl-5-isopropylhexa-2,5-dienoyl-CoA => 3-Hydroxy-2,6-dimethyl-5-methylene-heptanoyl-CoA. trans-2-Methyl-5-isopropylhexa-2,5-dienoyl-CoA + H2O <=> 3-Hydroxy-2,6-dimethyl-5-methylene-heptanoyl-CoA (R06412, EC 4.2.1.17). Catalysed by enoyl-CoA hydratase: NONO_c12170, NONO_c40380, NONO_c52940, NONO_c19740; 3-hydroxyacyl-CoA dehydrogenase / enoyl-CoA hydratase / 3-hydroxybutyryl-CoA epimerase: NONO_c02870, NONO_c43850.
Links (R)-(+)-Citronellal and Citronellate. (R)-(+)-Citronellal + NAD+ + H2O <=> Citronellate + NADH + H+ (R08087, EC 1.2.1.-). Catalysed by citronellol/citronellal dehydrogenase: NONO_c01760, NONO_c33430, NONO_c41600, NONO_c43420.
Links (S)-(-)-Citronellal and Citronellate. (S)-(-)-Citronellal + NAD+ + H2O <=> Citronellate + NADH + H+ (R08096, EC 1.2.1.-). Catalysed by citronellol/citronellal dehydrogenase: NONO_c01760, NONO_c33430, NONO_c41600, NONO_c43420.
Links beta-Citronellol and (R)-(+)-Citronellal. beta-Citronellol + NAD+ <=> (R)-(+)-Citronellal + NADH + H+ (R10125, EC 1.1.1.-). Catalysed by citronellol/citronellal dehydrogenase: NONO_c01760, NONO_c33430, NONO_c41600, NONO_c43420.
Links (-)-Citronellol and (S)-(-)-Citronellal. (-)-Citronellol + NAD+ <=> (S)-(-)-Citronellal + NADH + H+ (R10126, EC 1.1.1.-). Catalysed by citronellol/citronellal dehydrogenase: NONO_c01760, NONO_c33430, NONO_c41600, NONO_c43420.

The pathway described above: Pinene, camphor and geraniol degradation - Nocardia nova
KEGG pathway nno00907
Class: Metabolism > Metabolism of terpenoids and polyketides
